L-histidine degradation into L-glutamate in Rothia amarae

Class: Amino-acid degradation. Proteins placed by automatic annotation (unreviewed entries).

Sub-pathway: N-formimidoyl-L-glutamate from L-histidine
Step 1 of 3: histidine ammonia-lyase (EC 4.3.1.3). Genes: hutH (IDM48_07480, A0A7H2BHV4)
  L-histidine = trans-urocanate + NH4(+) [RHEA:21232]
Step 2 of 3: urocanate hydratase (EC 4.2.1.49). Genes: IDM48_07465 (A0A7H2BHV1)
  4-imidazolone-5-propanoate = trans-urocanate + H2O [RHEA:13101]
Step 3 of 3: imidazolonepropionase (EC 3.5.2.7). Genes: hutI (IDM48_07470, A0A7H2BHV2)
  4-imidazolone-5-propanoate + H2O = N-formimidoyl-L-glutamate [RHEA:23660]

Sub-pathway: L-glutamate from N-formimidoyl-L-glutamate (hydrolase route)
Step 1 of 1: formimidoylglutamase (EC 3.5.3.8). Genes: hutG (IDM48_07475, A0A7H2BHV3)
  N-formimidoyl-L-glutamate + H2O = formamide + L-glutamate [RHEA:22492]
